Protein biosynthesis > translation initiation > Pre-Initiation Complex (PIC) module > eIF3 mRNA-to-PIC binding complex > component eIF3l
Physcomitrium patens, MapMan bin assignment (MapMan store resource 542)

Identifier: 17.3.1.3.12
Parent bin: Protein biosynthesis > translation initiation > Pre-Initiation Complex (PIC) module > eIF3 mRNA-to-PIC binding complex

Genes assigned to this bin (2):
- pp3c21_22430v3.1
- pp3s48_70v3.1
